Protein export - Gordonia iterans
KEGG pathway git03060
Organism: Gordonia iterans (Prokaryotes > Bacteria > Actinomycetota > Gordonia)
Genes are placed on KEGG's reference pathway by orthology. The organism may not use every step.
Class: Genetic Information Processing > Folding, sorting and degradation

Genes
* C6V83_15810: preprotein translocase subunit SecY [K03076]
* C6V83_16710: preprotein translocase subunit SecE [K03073]
* C6V83_10465: preprotein translocase subunit SecG [K03075]
* secD (C6V83_10165): protein translocase subunit SecD [K03072]
* C6V83_10170: protein translocase subunit SecF [K03074]
* yajC (C6V83_10160): preprotein translocase subunit YajC [K03210]
* C6V83_11785: accessory Sec system translocase SecA2 [K03070; EC 7.4.2.8]
* C6V83_15630: preprotein translocase subunit SecA [K03070; EC 7.4.2.8]
* C6V83_08900: signal recognition particle protein [K03106; EC 3.6.5.4]
* ffs (C6V83_02645): signal recognition particle sRNA small type [K01983]
* C6V83_08880: signal recognition particle-docking protein FtsY [K03110]
* C6V83_12890: chromosome partitioning protein ParA [K01551; EC 7.3.2.7, 7.3.-.-]
* C6V83_11420: twin-arginine translocase TatA/TatE family subunit [K03116]
* C6V83_13605: Sec-independent protein translocase TatA [K03116]
* tatB (C6V83_07370): twin-arginine translocase subunit TatB [K03117]
* C6V83_13615: hypothetical protein [K03117]
* tatC (C6V83_11415): twin-arginine translocase subunit TatC [K03118]
* tatC (C6V83_13610): twin-arginine translocase subunit TatC [K03118]
* lepB (C6V83_08950): signal peptidase I [K03100; EC 3.4.21.89]
* lspA (C6V83_01195): signal peptidase II [K03101; EC 3.4.23.36]
* C6V83_12625: signal peptidase II [K03101; EC 3.4.23.36]
